Butanoate metabolism - Neisseria lisongii
KEGG pathway nls00650
Organism: Neisseria lisongii (Prokaryotes > Bacteria > Betaproteobacteria > Neisseria)
Derived from the reference map by orthology, which does not show that the pathway is active here.
Class: Metabolism > Carbohydrate metabolism

## GABA (gamma-Aminobutyrate) shunt (module M00027, partly present)
1) L-Glutamate => 4-Aminobutanoate. Reaction R00261. No gene is listed for this step.
2) 4-Aminobutanoate <=> Succinate semialdehyde. 4-Aminobutanoate + 2-Oxoglutarate <=> Succinate semialdehyde + L-Glutamate (R01648, EC 2.6.1.19). Catalysed by 4-aminobutyrate aminotransferase: gabT (PJU73_04840); 4-aminobutyrate aminotransferase / (S)-3-amino-2-methylpropionate transaminase / 5-aminovalerate transaminase: gabT (PJU73_06995).
3) Succinate semialdehyde => Succinate. Succinate semialdehyde + NAD+ + H2O <=> Succinate + NADH + H+ (R00713, EC 1.2.1.16, 1.2.1.24). Catalysed by succinate-semialdehyde dehydrogenase / glutarate-semialdehyde dehydrogenase: PJU73_04835, PJU73_06990; succinate-semialdehyde dehydrogenase: PJU73_02945. Alternatively: Succinate semialdehyde + NADP+ + H2O <=> Succinate + NADPH + H+ (R00714, EC 1.2.1.16, 1.2.1.79). Catalysed by succinate-semialdehyde dehydrogenase / glutarate-semialdehyde dehydrogenase: PJU73_04835, PJU73_06990; succinate-semialdehyde dehydrogenase: PJU73_02945.

## Further reactions
* Propan-2-ol <=> Acetone. Propan-2-ol + NAD+ <=> Acetone + NADH + H+ (R10703, EC 1.1.1.-). Catalysed by alcohol dehydrogenase: PJU73_04900.
* Succinate <=> Fumarate. Quinone + Succinate <=> Hydroquinone + Fumarate (R02164, EC 1.3.5.1). Catalysed by succinate dehydrogenase flavoprotein subunit: sdhA (PJU73_05835); succinate dehydrogenase iron-sulfur subunit: PJU73_05830; succinate dehydrogenase cytochrome b subunit: sdhC (PJU73_05845); succinate dehydrogenase membrane anchor subunit: sdhD (PJU73_05840).
* Pyruvate => (S)-2-Acetolactate. (S)-2-Acetolactate + CO2 <=> 2 Pyruvate (R00226, EC 2.2.1.6). Catalysed by acetolactate synthase I/II/III large subunit: ilvB (PJU73_01185); acetolactate synthase I/III small subunit: ilvN (PJU73_01190).
* Succinyl-CoA <=> Succinate. Succinyl-CoA + Acetate <=> Acetyl-CoA + Succinate (R10343, EC 2.8.3.18). Catalysed by succinyl-CoA:acetate CoA-transferase: PJU73_05680.

## Compounds on the reference map, across all species
Pyruvate; Acetyl-CoA; L-Glutamate; 2-Oxoglutarate; Succinate; Succinyl-CoA; Fumarate; Methanol; Butanoyl-CoA; Acetoacetate; Acetone; Succinate semialdehyde; Butanoic acid; Acetoacetyl-CoA; 4-Aminobutanoate; (S)-3-Hydroxy-3-methylglutaryl-CoA; (R)-Malate; Diacetyl; (R)-Acetoin; Crotonoyl-CoA; 4-Hydroxybutanoic acid; (R)-3-Hydroxybutanoate; (S)-3-Hydroxybutanoyl-CoA; Maleic acid; Butanal; (S)-Acetoin; Propan-2-ol; Vinylacetyl-CoA; Glutaconyl-1-CoA; Butanoylphosphate; 2-Hydroxyglutarate; (R,R)-Butane-2,3-diol; (S,S)-Butane-2,3-diol; 2-Hydroxyglutaryl-CoA; (R)-3-Hydroxybutanoyl-CoA; (R)-3-((R)-3-Hydroxybutanoyloxy)butanoate; (S)-2-Acetolactate; 1-Butanol; Poly-beta-hydroxybutyrate; 3-Butynoate; 3-Butyn-1-al; 3-Butyn-1-ol; 4-Hydroxybutyryl-CoA; Methyl acetate; meso-2,3-Butanediol; Propane; Butane

## Related pathways
* Glycolysis / Gluconeogenesis; Citrate cycle (TCA cycle); Alanine, aspartate and glutamate metabolism; Arginine and proline metabolism; Pyruvate metabolism; Vitamin B6 metabolism
